Organism: Allosphingosinicella indica. Proteins placed by automatic annotation (unreviewed entries).

Sub-pathway: GMP from XMP (L-Gln route)
Step 1 of 1: GMP synthase (glutamine-hydrolyzing) (EC 6.3.5.2). Genes: guaA (SAMN06295910_0765, A0A1X7G097)
  XMP + L-glutamine + ATP + H2O = GMP + L-glutamate + AMP + diphosphate + 2 H(+) [RHEA:11680]

Pathway: GMP biosynthesis (purine metabolism) in Allosphingosinicella indica.
